# Pantothenate and CoA biosynthesis - Chitinophaga pollutisoli
KEGG pathway cpol00770
Organism: Chitinophaga pollutisoli (Prokaryotes > Bacteria > Bacteroidota > Chitinophaga)
Projected from a reference pathway through KEGG orthologs, so not all of it need apply to this organism.
Only part of this genome's gene assignments is listed here.
Class: Metabolism > Metabolism of cofactors and vitamins

Pantothenate biosynthesis, valine/L-aspartate => pantothenate (module M00119, complete in this genome):
(1) L-Valine <=> 3-Methyl-2-oxobutanoic acid. L-Valine + 2-Oxoglutarate <=> 3-Methyl-2-oxobutanoic acid + L-Glutamate (R01214, EC 2.6.1.42). Catalysed by branched-chain amino acid aminotransferase: WJU16_08355.
(2) 3-Methyl-2-oxobutanoic acid => 2-Dehydropantoate. 5,10-Methylenetetrahydrofolate + 3-Methyl-2-oxobutanoic acid + H2O <=> Tetrahydrofolate + 2-Dehydropantoate (R01226, EC 2.1.2.11). Catalysed by 3-methyl-2-oxobutanoate hydroxymethyltransferase: panB (WJU16_00315).
(3) 2-Dehydropantoate <=> (R)-Pantoate. Reaction R02472.
(4) New starting compound: L-Aspartate => beta-Alanine. L-Aspartate <=> beta-Alanine + CO2 (R00489, EC 4.1.1.11). Catalysed by aspartate 1-decarboxylase: panD (WJU16_00295).
(5) (R)-Pantoate + beta-Alanine => Pantothenate. ATP + (R)-Pantoate + beta-Alanine <=> AMP + Diphosphate + Pantothenate (R02473, EC 6.3.2.1). Catalysed by pantoate--beta-alanine ligase: panC (WJU16_00290).

Further reactions:
  Pantetheine 4'-phosphate <=> Dephospho-CoA. ATP + Pantetheine 4'-phosphate <=> Diphosphate + Dephospho-CoA (R03035, EC 2.7.7.3). Catalysed by pantetheine-phosphate adenylyltransferase: coaD (WJU16_21425).
  Dephospho-CoA => CoA. ATP + Dephospho-CoA <=> ADP + CoA (R00130, EC 2.7.1.24). Catalysed by dephospho-CoA kinase: coaE (WJU16_21295).
  3-Aminopropanal => beta-Alanine. 3-Aminopropanal + NAD+ + H2O <=> beta-Alanine + NADH + H+ (R00904, EC 1.2.1.3). Catalysed by aldehyde dehydrogenase (NAD+): WJU16_14775.
  CoA + Apo-[acyl-carrier protein] => Acyl-carrier protein + Adenosine 3',5'-bisphosphate. CoA + Apo-[acyl-carrier protein] <=> Adenosine 3',5'-bisphosphate + Acyl-carrier protein (R01625, EC 2.7.8.7). Catalysed by holo-[acyl-carrier protein] synthase: acpS (WJU16_19500).
  Pyruvate => (S)-2-Acetolactate. (S)-2-Acetolactate + CO2 <=> 2 Pyruvate (R00226, EC 2.2.1.6). Catalysed by acetolactate synthase I/II/III large subunit: ilvB (WJU16_19715); acetolactate synthase I/III small subunit: ilvN (WJU16_19720).
  (S)-2-Acetolactate => (R)-2,3-Dihydroxy-3-methylbutanoate. (R)-2,3-Dihydroxy-3-methylbutanoate + NADP+ <=> (S)-2-Acetolactate + NADPH + H+ (R04439, EC 1.1.1.86). Catalysed by ketol-acid reductoisomerase: ilvC (WJU16_19725).
  (R)-2,3-Dihydroxy-3-methylbutanoate => 3-Methyl-2-oxobutanoic acid. (R)-2,3-Dihydroxy-3-methylbutanoate <=> 3-Methyl-2-oxobutanoic acid + H2O (R04441, EC 4.2.1.9). Catalysed by dihydroxy-acid dehydratase: ilvD (WJU16_01775), ilvD (WJU16_19710).

Modules complete in this genome:
  Valine/isoleucine biosynthesis, pyruvate => valine / 2-oxobutanoate => isoleucine (M00019)
  Pantothenate biosynthesis, valine/L-aspartate => pantothenate (M00119)
  Coenzyme A biosynthesis, pantothenate => CoA (M00120)
